A KEGG organism pathway
Organism: Puma concolor (puma) (Eukaryotes > Animals > Mammals > Carnivora)
The steps and any description are KEGG's general ones. This genome's genes are matched to them by orthology.

Interactions and regulation (reference wiring, genes placed by orthology):
LAMC3 group (LAMC3, LAMB4, LAMA2, LAMA1, LAMA3, LAMA4, LAMB1, LAMB2, LAMB3, LAMC1, LAMC2) activates the complex of ITGB1 + ITGA3.
VCAM1 activates the complex of ITGA9 + ITGB1.
FN1 activates the complex of ITGB1 + ITGA5.
FN1 activates the complex of ITGAV + ITGB1.
COL1A1 group (COL1A1, COL1A2, COL2A1, COL4A2, COL4A1, COL4A4, COL4A3, COL4A5, COL6A3, COL6A2, COL6A1, COL6A5, COL6A6, COL9A1, COL9A2, COL9A3, 112870677 [COL4A], 112850031 [COL6A]) activates the complex of ITGB1 + ITGA1.
LAMC3 group activates the complex of ITGB1 + ITGA1.
COL1A1 group activates the complex of ITGA2 + ITGB1.
LAMC3 group activates the complex of ITGA2 + ITGB1.
RELN activates the complex of ITGB1 + ITGA3.
THBS2/THBS4/THBS1 activates the complex of ITGB1 + ITGA3.
LAMC3 group activates the complex of ITGB1 + ITGA6.
SPP1 activates the complex of ITGA9 + ITGB1.
TNXB group (TNXB, TNR, TNN, TNC) activates the complex of ITGA9 + ITGB1.
VCAM1 activates the complex of ITGB1 + ITGA4.
ICAM4 activates the complex of ITGB1 + ITGA4.
MADCAM1 activates the complex of ITGB1 + ITGA4.
CDH1 activates the complex of ITGAE + ITGB7.
ICAM1 group (ICAM1, ICAM2, ICAM3, ICAM4) activates the complex of ITGAL + ITGB2.
ICAM1/ICAM4 activates the complex of ITGAM + ITGB2.
FGA/FGB/FGG activates the complex of ITGAM + ITGB2.
FN1 activates the complex of ITGA8 + ITGB1.
VTN activates the complex of ITGA8 + ITGB1.
TNXB group activates the complex of ITGA8 + ITGB1.
FBN1 activates the complex of ITGB1 + ITGA5.
DSPP activates the complex of ITGB1 + ITGA5.
SPP1 activates the complex of ITGB1 + ITGA5.
THBS2/THBS4/THBS1 activates the complex of ITGB1 + ITGA5.
SPP1 activates the complex of ITGAV + ITGB1.
VTN activates the complex of ITGAV + ITGB1.
VTN activates the complex of ITGAV + ITGB3.
FN1 activates the complex of ITGAV + ITGB3.
VWF activates the complex of ITGAV + ITGB3.
SPP1 activates the complex of ITGAV + ITGB3.
COL1A1 group activates the complex of ITGA10 + ITGB1.
COL1A1 group activates the complex of ITGA11 + ITGB1.
LAMC3 group activates the complex of ITGB1 + ITGA7.
LAMC3 group activates the complex of ITGA6 + ITGB4.
FN1 activates the complex of ITGA4 + ITGB7.
FN1 activates the complex of ITGB1 + ITGA4.
SPP1 activates the complex of ITGB1 + ITGA4.
THBS2/THBS4/THBS1 activates the complex of ITGB1 + ITGA4.
MADCAM1 activates the complex of ITGA4 + ITGB7.
VCAM1 activates the complex of ITGA4 + ITGB7.
ICAM1/ICAM4 activates the complex of ITGAX + ITGB2.
FGA/FGB/FGG activates the complex of ITGAX + ITGB2.
ICAM3 activates the complex of ITGAD + ITGB2.
VCAM1 activates the complex of ITGAD + ITGB2.
FGA/FGB/FGG activates the complex of ITGAD + ITGB2.
The complex of NPNT + FREM2/FREM1 + FRAS1 activates the complex of ITGA8 + ITGB1.
FN1 activates the complex of ITGA2B + ITGB3.
VWF activates the complex of ITGA2B + ITGB3.
THBS2/THBS4/THBS1 activates the complex of ITGA2B + ITGB3.
FGA/FGB/FGG activates the complex of ITGA2B + ITGB3.
THBS2/THBS4/THBS1 activates the complex of ITGAV + ITGB3.
VTN activates the complex of ITGAV + ITGB5.
IBSP activates the complex of ITGAV + ITGB5.
SPP1 activates the complex of ITGAV + ITGB5.
DMP1 activates the complex of ITGAV + ITGB3.
FGA/FGB/FGG activates the complex of ITGAV + ITGB3.
TGFB1 activates the complex of ITGAV + ITGB5.
SPP1 activates the complex of ITGA4 + ITGB7.
FN1 activates the complex of ITGAD + ITGB2.
VTN activates the complex of ITGA2B + ITGB3.
FN1 activates the complex of ITGB6 + ITGAV.
TNXB group activates the complex of ITGB6 + ITGAV.
FN1 activates the complex of ITGB8 + ITGAV.
DSPP activates the complex of ITGB6 + ITGAV.
TGFB1 activates the complex of ITGB6 + ITGAV.
TGFB1 activates the complex of ITGB8 + ITGAV.
COL1A2 group (LAMC3, COL1A1, COL1A2, COL2A1, COL4A2, COL4A1, COL4A4, COL4A3, COL4A5, COL6A3, COL6A2, COL6A1, COL6A5, COL6A6, COL9A1, COL9A2, COL9A3, THBS2, THBS4, FREM2, FREM1, DMP1, DSPP, FBN1, FGA, FGB, FGG, LAMB4, FN1, NPNT, LAMA2, LAMA1, TNXB, TNR, TNN, TNC, IBSP, ICAM1, ICAM2, ICAM3, ICAM4, LAMA3, LAMA4, LAMB1, LAMB2, LAMB3, LAMC1, LAMC2, RELN, SPP1, TGFB1, THBS1, VCAM1, VTN, VWF, FRAS1, MADCAM1, CDH1, 112870677 [COL4A], 112850031 [COL6A]) activates the complex of ITGB1 group (ITGB1, ITGB2, ITGB3, ITGB4, ITGB5, ITGB6, ITGB7, ITGB8) + ITGA11 group (ITGA11, ITGA6, ITGA1, ITGA2, ITGA2B, ITGA3, ITGA4, ITGA5, ITGA7, ITGA9, ITGAD, ITGAE, ITGAL, ITGAM, ITGAV, ITGAX, ITGA10, ITGA8).
The complex of ITGB1 group + ITGA11 group activates FLNA/FLNB, TLN1/TLN2, VCL, PXN, ACTN4/ACTN1, FERMT2/FERMT1/FERMT3, the complex of PARVG/PARVB/PARVA + LIMS1 + ILK, PTK2 and SRC.
PXN activates ACTB/ACTG1.
VCL activates ACTB/ACTG1.
TLN1/TLN2 activates ACTB/ACTG1.
FLNA/FLNB activates ACTB/ACTG1.
The complex of PARVG/PARVB/PARVA + LIMS1 + ILK activates ACTB/ACTG1 and ARHGEF6.
ARHGEF6 activates RAC1/RAC2 and CDC42.
CDC42 indirectly activates ACTB/ACTG1.
RAC1/RAC2 indirectly activates ACTB/ACTG1.
ACTN4/ACTN1 activates ACTB/ACTG1.
SRC activates PIK3R1 group (PIK3R1, PIK3R3, PIK3CD, PIK3CB, PIK3CA).
PIK3R1 group indirectly activates AKT2/AKT3.
AKT2/AKT3 activates MTOR by phosphorylation.
PTK2 activates PIK3R1 group.
ILK inhibits GSK3B by phosphorylation.
ILK activates AKT2/AKT3 by phosphorylation.
GSK3B inhibits CTNNB1 by phosphorylation.
CTNNB1 indirectly activates CCND2/CCND3.
EGF group (EGF, VEGFC, VEGFD, HGF, IGF1, PDGFB, PGF, PDGFC, PDGFD, VEGFA, VEGFB) activates EGFR group (EGFR, ERBB2, FLT1, FLT4, IGF1R, KDR, MET, PDGFRA, PDGFRB).

Genes:
PIK3CD (112848856): phosphatidylinositol 4,5-bisphosphate 3-kinase catalytic subunit delta isoform [K00922; EC 2.7.1.153]
PIK3CB (112849397): phosphatidylinositol 4,5-bisphosphate 3-kinase catalytic subunit beta isoform [K00922; EC 2.7.1.153]
PIK3CA (112849524): phosphatidylinositol 4,5-bisphosphate 3-kinase catalytic subunit alpha isoform [K00922; EC 2.7.1.153]
CTNNB1 (112850292): catenin beta-1 [K02105]
PIK3R1 (112861619): phosphatidylinositol 3-kinase regulatory subunit alpha isoform X1 [K02649]
PIK3R3 (112868847): phosphoinositide-3-kinase regulatory subunit alpha/beta/delta [K02649]
GSK3B (112850475): glycogen synthase kinase-3 beta isoform X1 [K03083; EC 2.7.11.26]
VWF (112867211): von Willebrand factor [K03900]
FGA (112858552): fibrinogen alpha chain [K03903]
FGB (112858467): fibrinogen beta chain [K03904]
FGG (112858317): fibrinogen gamma chain [K03905]
EGF (112858016): pro-epidermal growth factor isoform X1 [K04357]
EGFR (112860068): epidermal growth factor receptor [K04361; EC 2.7.10.1]
PDGFRA (112858116): platelet-derived growth factor receptor alpha isoform X1 [K04363; EC 2.7.10.1]
RAC1 (112859959): ras-related C3 botulinum toxin substrate 1 [K04392]
CDC42 (112872162): cell division control protein 42 homolog [K04393]
FLNA (112871097): filamin-A [K04437]
AKT2 (112851313): RAC-beta serine/threonine-protein kinase [K04456; EC 2.7.11.1]
AKT3 (112863208): RAC-gamma serine/threonine-protein kinase [K04456; EC 2.7.11.1]
THBS2 (112849265): thrombospondin-2 [K04659]
THBS4 (112860275): thrombospondin-4 [K04659]
ERBB2 (112854095): receptor tyrosine-protein kinase erbB-2 [K05083; EC 2.7.10.1]
IGF1R (112855479): insulin-like growth factor 1 receptor [K05087; EC 2.7.10.1]
PDGFRB (112860921): platelet-derived growth factor receptor beta isoform X1 [K05089; EC 2.7.10.1]
FLT1 (112860856): vascular endothelial growth factor receptor 1 [K05096; EC 2.7.10.1]
FLT4 (112860716): vascular endothelial growth factor receptor 3 [K05097; EC 2.7.10.1]
KDR (112858053): vascular endothelial growth factor receptor 2 [K05098; EC 2.7.10.1]
MET (112866634): hepatocyte growth factor receptor [K05099; EC 2.7.10.1]
VEGFA (112862794): vascular endothelial growth factor A [K05448]
VEGFC (112869936): vascular endothelial growth factor C [K05449]
VEGFD (112871693): vascular endothelial growth factor D [K05449]
PDGFC (112858328): platelet-derived growth factor C [K05450]
PDGFD (112865896): platelet-derived growth factor D [K05450]
IGF1 (112863499): insulin-like growth factor I isoform X1 [K05459]
HGF (112866583): hepatocyte growth factor isoform X1 [K05460]
LAMC1 (112857632): laminin, gamma 1 [K05635]
LAMB1 (112866835): laminin, beta 1 [K05636]
LAMA2 (112862642): laminin, alpha 1/2 [K05637]
LAMA1 (112868237): laminin, alpha 1/2 [K05637]
CDH1 (112857227): cadherin-1 isoform X1 [K05689]
ACTB (112860092): actin, cytoplasmic 1 [K05692]
ACTG1 (112864619): actin, cytoplasmic 2 [K05692]
ACTN4 (112851289): alpha-actinin-4 [K05699]
ACTN1 (112855807): alpha-actinin-1 [K05699]
VCL (112854676): vinculin isoform X1 [K05700]
SRC (112869273): proto-oncogene tyrosine-protein kinase Src [K05704; EC 2.7.10.2]
FN1 (112866897): fibronectin [K05717]
ITGAL (112856284): integrin alpha-L [K05718]
ITGB1 (112867303): integrin beta-1 [K05719]
PTK2 (112859711): focal adhesion kinase 1-like [K05725; EC 2.7.10.2]
ARHGEF6 (112871320): rho guanine nucleotide exchange factor 6 [K05729]
PXN (112870464): paxillin [K05760]
COL1A1 (112852624): collagen alpha-1(I) chain-like [K06236]
COL1A2 (112866968): collagen alpha-2(I) chain [K06236]
COL4A2 (112860738): collagen alpha-2(IV) chain [K06237]
COL4A1 (112860739): collagen alpha-1(IV) chain [K06237]
COL4A4 (112867287): collagen alpha-4(IV) chain [K06237]
COL4A3 (112867295): collagen alpha-3(IV) chain-like [K06237]
112870677: collagen alpha-6(IV) chain-like [K06237]
COL4A5 (112870827): collagen alpha-5(IV) chain isoform X1 [K06237]
COL6A3 (112848948): collagen alpha-3(VI) chain [K06238]
COL6A2 (112849325): collagen alpha-2(VI) chain isoform X1 [K06238]
COL6A1 (112849408): collagen alpha-1(VI) chain [K06238]
COL6A5 (112850029): collagen alpha-5(VI) chain [K06238]
112850031: LOW QUALITY PROTEIN: collagen alpha-4(VI) chain-like [K06238]
COL6A6 (112850211): collagen alpha-6(VI) chain [K06238]
LAMA3 (112868216): laminin, alpha 3/5 [K06240]
LAMA4 (112862340): laminin, alpha 4 [K06241]
LAMB2 (112853025): laminin, beta 2 [K06243]
LAMB3 (112857683): laminin, beta 3 [K06244]
LAMB4 (112866834): laminin, beta 4 [K06245]
LAMC2 (112857665): laminin, gamma 2 [K06246]
LAMC3 (112849833): laminin, gamma 3 [K06247]
RELN (112866676): reelin [K06249; EC 3.4.21.-]
SPP1 (112858129): secreted phosphoprotein 1 [K06250]
VTN (112853439): vitronectin [K06251]
TNXB (112853782): tenascin-X [K06252]
TNR (112857664): tenascin-R isoform X1 [K06252]
TNN (112857928): tenascin-N [K06252]
TNC (112867095): tenascin [K06252]
IBSP (112858554): integrin binding sialoprotein [K06253]
TLN1 (112854082): talin-1-like [K06271]
TLN2 (112855557): talin-2 [K06271]
ILK (112865342): integrin-linked protein kinase isoform X1 [K06272; EC 2.7.11.1]
PARVG (112863412): gamma-parvin [K06275]
PARVB (112863413): beta-parvin [K06275]
PARVA (112865303): alpha-parvin [K06275]
ITGAM (112856162): integrin alpha-M-like [K06461]
ITGAX (112856153): integrin alpha-X [K06462]
ITGB2 (112849420): integrin beta-2 [K06464]
ITGA2B (112853975): LOW QUALITY PROTEIN: integrin alpha-IIb [K06476]
ITGA1 (112860928): integrin alpha-1 [K06480]
ITGA2 (112860252): integrin alpha-2 [K06481]
ITGA3 (112852652): integrin alpha-3 [K06482]
ITGA4 (112870107): integrin alpha-4 [K06483]
ITGA5 (112867444): integrin alpha-5 [K06484]
ITGA6 (112871999): integrin alpha-6 isoform X1 [K06485]
ICAM3 (112852517): intercellular adhesion molecule 3 [K06486]
ITGAV (112848575): integrin alpha-V [K06487]
ICAM1 (112852260): intercellular adhesion molecule 1 [K06490]
ITGB3 (112862191): LOW QUALITY PROTEIN: integrin beta-3 [K06493]
ICAM2 (112864683): intercellular adhesion molecule 2 [K06523]
ITGAE (112854534): integrin alpha-E [K06524]
ITGB4 (112864554): integrin beta-4 isoform X1 [K06525]
VCAM1 (112848408): vascular cell adhesion protein 1 isoform X1 [K06527]
ICAM4 (112852979): intercellular adhesion molecule 4 [K06581]
ITGA7 (112863749): integrin alpha-7 [K06583]
ITGA8 (112867980): integrin alpha-8 [K06584]
ITGA9 (112850082): integrin alpha-9 [K06585]
ITGA10 (112870810): integrin alpha-10 isoform X1 [K06586]
ITGA11 (112855542): integrin alpha-11 [K06587]
ITGB5 (112849886): integrin beta-5 [K06588]
ITGB6 (112866044): integrin beta-6 [K06589]
ITGB7 (112867454): integrin beta-7 [K06590]
ITGB8 (112866864): integrin beta-8 [K06591]
ITGAD (112856854): integrin alpha-D isoform X1 [K06594]
MADCAM1 (112852753): mucosal vascular addressin cell adhesion molecule 1 [K06779]
NPNT (112858422): nephronectin [K06824]
FBN1 (112855304): fibrillin-1 [K06825]
MTOR (112848905): serine/threonine-protein kinase mTOR [K07203; EC 2.7.11.1]
RAC2 (112863355): ras-related C3 botulinum toxin substrate 2 [K07860]
COL9A1 (112862744): collagen type IX alpha [K08131]
COL9A2 (112863249): collagen type IX alpha [K08131]
COL9A3 (112869050): collagen type IX alpha [K08131]
CCND2 (112867915): G1/S-specific cyclin-D2 [K10151]
CCND3 (112862913): G1/S-specific cyclin-D3 isoform X1 [K10152]
TGFB1 (112850697): transforming growth factor beta-1 [K13375]
THBS1 (112855318): thrombospondin-1 [K16857]
VEGFB (112851906): vascular endothelial growth factor B [K16858]
PGF (112856270): placenta growth factor isoform X1 [K16859]
FERMT1 (112868990): kindlin 1 [K17082]
FERMT2 (112855260): kindlin 2 [K17083]
FERMT3 (112851904): fermitin family homolog 3 [K17084]
PDGFB (112863445): platelet-derived growth factor subunit B [K17386]
COL2A1 (112867515): collagen alpha-1(II) chain [K19719]
DMP1 (112858566): dentin matrix acidic phosphoprotein 1 [K23328]
LIMS1 (112869250): LIM and senescent cell antigen-like-containing domain protein 1/2 [K23354]
FRAS1 (112858749): extracelluar matrix protein FRAS1 [K23379]
FREM2 (112861018): FRAS1-related extracelluar matrix protein 1/2 [K23380]
FREM1 (112871899): FRAS1-related extracelluar matrix protein 1/2 [K23380]
DSPP (112858980): dentin sialophosphoprotein [K23573]
FLNB (112852695): filamin-B [K27392]

The pathway described above: Integrin signaling - Puma concolor (puma)
KEGG pathway pcoo04518
